Ligand: B6TWW2
Organism: Zea mays

Receptors in cell-cell communication lists:
- A0A1D6EZ76: listed by PlantPhoneDB; from orthologs
- A0A1D6GKA8: listed by PlantPhoneDB; from orthologs
- A0A1D6KZH0: listed by PlantPhoneDB; from orthologs
- A0A1D6M4F7: listed by PlantPhoneDB; from orthologs
- A0A1D6MY34: listed by PlantPhoneDB; from orthologs
- A0A1D6MY35: listed by PlantPhoneDB; from orthologs
- A0A1D6P4F3: listed by PlantPhoneDB; from orthologs
- A0A1D6QP94: listed by PlantPhoneDB; from orthologs
- A0A1D6QP96: listed by PlantPhoneDB; from orthologs
- A0A1R3MG86: listed by PlantPhoneDB; from orthologs
- A0A317Y0S2: listed by PlantPhoneDB; from orthologs
- A0A317YDP4: listed by PlantPhoneDB; from orthologs
- A0A317YJB0: listed by PlantPhoneDB; from orthologs
- A0A317YLZ9: listed by PlantPhoneDB; from orthologs
- A0A3L6DBM5: listed by PlantPhoneDB; from orthologs
- A0A3L6DEK8: listed by PlantPhoneDB; from orthologs
- A0A3L6DIL5: listed by PlantPhoneDB; from orthologs
- A0A3L6DJ00: listed by PlantPhoneDB; from orthologs
- A0A3L6DW82: listed by PlantPhoneDB; from orthologs
- A0A3L6E3M3: listed by PlantPhoneDB; from orthologs
- A0A3L6ET19: listed by PlantPhoneDB; from orthologs
- A0A3L6EZI4: listed by PlantPhoneDB; from orthologs
- A0A3L6FEP9: listed by PlantPhoneDB; from orthologs
- A0A3L6FGC1: listed by PlantPhoneDB; from orthologs
- A0A3L6FVT6: listed by PlantPhoneDB; from orthologs
- A0A3L6FWU6: listed by PlantPhoneDB; from orthologs
- A0A3L6G3J2: listed by PlantPhoneDB; from orthologs
- A0A3L6G417: listed by PlantPhoneDB; from orthologs
- B4F8V8: listed by PlantPhoneDB; from orthologs
- B4FVH4: listed by PlantPhoneDB; from orthologs
- B4G1L3: listed by PlantPhoneDB; from orthologs
- B6ST31: listed by PlantPhoneDB; from orthologs
- B6SV38: listed by PlantPhoneDB; from orthologs
- B6TF11: listed by PlantPhoneDB; from orthologs
- B6TSV4: listed by PlantPhoneDB; from orthologs
- B6U0R1: listed by PlantPhoneDB; from orthologs
- B6UCN1: listed by PlantPhoneDB; from orthologs
- C0HI15: listed by PlantPhoneDB; from orthologs
- C0P3B0: listed by PlantPhoneDB; from orthologs
- C0P5U5: listed by PlantPhoneDB; from orthologs
- C0PAY7: listed by PlantPhoneDB; from orthologs
- C0PBR1: listed by PlantPhoneDB; from orthologs
- C0PHE6: listed by PlantPhoneDB; from orthologs
- C4J1A4: listed by PlantPhoneDB; from orthologs
- CesA-4: listed by PlantPhoneDB; from orthologs
- HAK10: listed by PlantPhoneDB; from orthologs
- K7VIZ8: listed by PlantPhoneDB; from orthologs
- LOC100281197: listed by PlantPhoneDB; from orthologs
- LOC100285094: listed by PlantPhoneDB; from orthologs
- LOC100285980: listed by PlantPhoneDB; from orthologs
- LOC100304354: listed by PlantPhoneDB; from orthologs
- LOC103630365: listed by PlantPhoneDB; from orthologs
- LOC103631259: listed by PlantPhoneDB; from orthologs
- LOC103633057: listed by PlantPhoneDB; from orthologs
- LOC103639428: listed by PlantPhoneDB; from orthologs
- LOC542624: listed by PlantPhoneDB; from orthologs
- LOC542664: listed by PlantPhoneDB; from orthologs
- pk3: listed by PlantPhoneDB; from orthologs